Glyoxylate cycle in Priestia aryabhattai

Class: Carbohydrate metabolism. Proteins placed by automatic annotation (unreviewed entries).

Sub-pathway: (S)-malate from isocitrate
Step 2 of 2: malate synthase (EC 2.3.3.9). Genes: glcB (HNP21_000877, A0A7W3RDZ1)
  glyoxylate + acetyl-CoA + H2O = (S)-malate + CoA + H(+) [RHEA:18181]
